MapMan bin: Coenzyme metabolism > iron-sulfur cluster assembly machinery > mitochondrial ISC system > transfer phase
Species: Cucumis sativus
Database: MapMan bin assignment (MapMan store resource 536)
Identifier: 7.11.2.2
Parent bin: Coenzyme metabolism > iron-sulfur cluster assembly machinery > mitochondrial ISC system
Child terms with annotated genes: Coenzyme metabolism > iron-sulfur cluster assembly machinery > mitochondrial ISC system > transfer phase > IscA1-IscA2 scaffold heterodimer (3); Coenzyme metabolism > iron-sulfur cluster assembly machinery > mitochondrial ISC system > transfer phase > scaffold protein (NFU4/5) (1); Coenzyme metabolism > iron-sulfur cluster assembly machinery > mitochondrial ISC system > transfer phase > assembly factor (INDL) (1); Coenzyme metabolism > iron-sulfur cluster assembly machinery > mitochondrial ISC system > transfer phase > assembly factor (COG0354m/IBA57.1) (1); Coenzyme metabolism > iron-sulfur cluster assembly machinery > mitochondrial ISC system > transfer phase > chaperone (HSCA) (1); Coenzyme metabolism > iron-sulfur cluster assembly machinery > mitochondrial ISC system > transfer phase > chaperone (HSCB) (1)

Coenzyme metabolism > iron-sulfur cluster assembly machinery > mitochondrial ISC system > transfer phase > IscA1-IscA2 scaffold heterodimer (3):
csav3_1g013480, csav3_1g033770, csav3_5g035380

Coenzyme metabolism > iron-sulfur cluster assembly machinery > mitochondrial ISC system > transfer phase > scaffold protein (NFU4/5) (1):
csav3_6g004170

Coenzyme metabolism > iron-sulfur cluster assembly machinery > mitochondrial ISC system > transfer phase > assembly factor (INDL) (1):
- csav3_6g036790

Coenzyme metabolism > iron-sulfur cluster assembly machinery > mitochondrial ISC system > transfer phase > assembly factor (COG0354m/IBA57.1) (1):
csav3_3g003200

Coenzyme metabolism > iron-sulfur cluster assembly machinery > mitochondrial ISC system > transfer phase > chaperone (HSCA) (1):
- csav3_4g014660

Coenzyme metabolism > iron-sulfur cluster assembly machinery > mitochondrial ISC system > transfer phase > chaperone (HSCB) (1):
csav3_3g038180
